L-methionine biosynthesis via salvage pathway in Trypanosoma brucei brucei TREU927

Class: Amino-acid biosynthesis. Proteins placed by automatic annotation (unreviewed entries).

Sub-pathway: S-methyl-5-thio-alpha-D-ribose 1-phosphate from S-methyl-5'-thioadenosine (phosphorylase route)
Step 1 of 1: S-methyl-5'-thioadenosine phosphorylase (EC 2.4.2.28). Genes: Tb07.21H15.360 (Q57XS4)
  S-methyl-5'-thioadenosine + phosphate = 5-(methylsulfanyl)-alpha-D-ribose 1-phosphate + adenine [RHEA:11852]
